One subsystem of EMBL GEMs Corynebacterium frankenforstense DSM 45800 ST18, a genome-scale metabolic model of Corynebacterium frankenforstense DSM 45800 ST18: 8 reactions and 8 genes.
The model file names no subsystems; reactions are grouped by the subsystem or pathway that their identifiers have in BiGG, VMH, KEGG or MetaCyc, so a group may be only a fragment of its pathway.

1. Acetate kinase, EC 2.7.2.15
   Acetate + ATP <=> Acetyl phosphate + ADP  (cytosol)
   Genes: WP_075664581.1 or WP_075664586.1

2. Phosphotransacetylase, EC 2.3.1.8
   Acetyl-CoA + Phosphate <=> Acetyl phosphate + CoA  (cytosol)
   Genes: WP_075664582.1

3. Aldose reductase (acetol)
   Acetol + H+ + NADPH => (S)-Propane-1,2-diol + NADP+  (cytosol)

4. (S)-Malate:(acceptor) oxidoreductase, EC 1.1.5.4
   FAD + L-Malate => FADH2 + Oxaloacetate  (cytosol)
   Genes: WP_075664081.1

5. Pyruvate formate lyase, EC 2.3.1.54
   CoA + Pyruvate => Acetyl-CoA + Formate  (cytosol)
   Genes: WP_075663853.1 or (WP_075663853.1 and WP_075663855.1)

6. Succinyl-CoA:acetate CoA transferase, EC 2.8.3.18
   Acetate + Succinyl-CoA <=> Acetyl-CoA + Succinate  (cytosol)
   Genes: WP_075664490.1

7. Alcohol dehydrogenase  reverse rxn  acetaldehyde   ethanol, EC 1.1.1.71
   Acetaldehyde + H+ + NADH => Ethanol + NAD+  (cytosol)
   Genes: WP_075663051.1

8. Alcohol dehydrogenase (ethanol), EC 1.1.1.71
   Ethanol + NAD+ <=> Acetaldehyde + H+ + NADH  (cytosol)
   Genes: WP_075663051.1

Genes: WP_075664581.1, WP_075664586.1, WP_075663051.1, WP_075664081.1, WP_075663853.1, WP_075663855.1, WP_075664582.1, WP_075664490.1

Subsystem: Pyruvate metabolism